Galactose metabolism in Chlorogloeopsis fritschii PCC 6912
Subsystem of EMBL GEMs Chlorogloeopsis fritschii PCC 6912, a genome-scale metabolic model of Chlorogloeopsis fritschii PCC 6912. It holds 5 reactions and 2 genes.
The model file names no subsystems; reactions are grouped by the subsystem or pathway that their identifiers have in BiGG, VMH, KEGG or MetaCyc, so a group may be only a fragment of its pathway.

1. 6-phospho-beta-galactosidase (6PGALSZ)
   H2O + Lactose-6-phosphate -> D-Glucose + D-Galactose 6-phosphate  (cytosol)
   Genes: WP_016873414.1

2. Galactose-6-phosphate isomerase (GAL6PI)
   D-Galactose 6-phosphate <-> D-Tagatose 6-phosphate  (cytosol)

3. Galactose 1 phosphate uridylyltransferase (GALT), EC 2.7.7.64
   Alpha-D-Galactose 1-phosphate + H+ + UTP <-> Diphosphate + UDPgalactose  (cytosol)
   Genes: WP_016875385.1

4. Beta-glucuronidase (tryptophanyl) (GLCAASE3)
   H2O + Tryptophanyl-beta-D-glucuronide -> D-Glucuronate + H+ + L-Tryptophan  (cytosol)

5. Glucuronosyltransferase (tryptophanyl) (GLCURT)
   L-Tryptophan + UDP-D-glucuronate <-> UDP + Tryptophanyl-beta-D-glucuronide  (cytosol)

Genes: WP_016873414.1, WP_016875385.1